One subsystem of Gut microbiome atlas model msp_0191, a genome-scale metabolic model of unclassified Butyricimonas (metagenomic species pangenome msp_0191): 6 reactions.
The model file names no subsystems; reactions are grouped by the subsystem or pathway that their identifiers have in BiGG, VMH, KEGG or MetaCyc, so a group may be only a fragment of its pathway.

1. (S)-malate:NAD+ oxidoreductase, EC 1.1.1.37
   NAD + L-Malate ⇌ NADH + Oxaloacetate + H+  (cytosol)

2. Pyruvate:carbon-dioxide ligase (ADP-forming), EC 6.4.1.1
   ATP + Pyruvate + H2CO3 ⇌ ADP + Phosphate + Oxaloacetate + H+  (cytosol)

3. Succinate:CoA ligase (ADP-forming), EC 6.2.1.4, 6.2.1.5
   ATP + CoA + Succinate ⇌ ADP + Phosphate + Succinyl-CoA  (cytosol)

4. (S)-Malate hydro-lyase, EC 4.2.1.2
   L-Malate ⇌ H2O + Fumarate  (cytosol)

5. Succinate:ubiquinone oxidoreductase, EC 1.3.5.1
   Succinate + Q ⇌ Fumarate + QH2  (cytosol)

6. 2-oxoglutarate:ferredoxin oxidoreductase (decarboxylating), EC 1.2.7.3
   CoA + 2-Oxoglutarate + 2 Oxidizedferredoxin → CO2 + 2 H+ + Succinyl-CoA + 2 Reducedferredoxin  (cytosol)

Subsystem: Citrate cycle (TCA cycle)